Organism: Angomonas deanei. Proteins placed by automatic annotation (unreviewed entries).

Other members. Genes: ADEAN_000199400 (A0A7G2C5W8)

Pathway: pyruvate fermentation to lactate (fermentation) in Angomonas deanei.
